Organism: Paenibacillus larvae subsp. larvae DSM 25430. Proteins placed by automatic annotation (unreviewed entries).

Sub-pathway: D-glyceraldehyde 3-phosphate and glycerone phosphate from D-tagatose 6-phosphate
Step 1 of 2: tagatose-6-phosphate kinase (EC 2.7.1.144). Genes: lacC1 (ERIC2_c12300, V9W227), fruK (ERIC2_c16770, V9W6D3), lacC2 (ERIC2_c36850, V9WC21)
  D-tagatofuranose 6-phosphate + ATP = D-tagatofuranose 1,6-bisphosphate + ADP + H(+) [RHEA:12420]
Step 2 of 2: tagatose-bisphosphate aldolase (EC 4.1.2.40). Genes: lacD (ERIC2_c01800, V9W4I9)
  D-tagatofuranose 1,6-bisphosphate = D-glyceraldehyde 3-phosphate + dihydroxyacetone phosphate [RHEA:22948]

Not placed at a step:
Other members. Genes: gatY2 (ERIC2_c16750, V9W8Q6)

Pathway: D-tagatose 6-phosphate degradation (carbohydrate metabolism) in Paenibacillus larvae subsp. larvae DSM 25430.
